# Cell wall organisation > cutin and suberin > cuticular lipid formation

Organism: Lupinus albus
Source: MapMan bin assignment (PLAZA 5.0)

Cell wall organisation > cutin and suberin > cuticular lipid formation > fatty acyl omega-hydroxylase (CYP86A) (5):
- Lalb_Chr10g0096861
- Lalb_Chr15g0082751
- Lalb_Chr16g0390051
- Lalb_Chr17g0339521
- Lalb_Chr18g0050801

Cell wall organisation > cutin and suberin > cuticular lipid formation > fatty acyl in-chain hydroxylase (2):
- Lalb_Chr02g0151391
- Lalb_Chr03g0036361

Cell wall organisation > cutin and suberin > cuticular lipid formation > very-long-chain fatty acyl omega-hydroxylase (CYP86B) (2):
- Lalb_Chr03g0024741
- Lalb_Chr19g0139421

Cell wall organisation > cutin and suberin > cuticular lipid formation > omega-hydroxy fatty acyl dehydrogenase (4):
- Lalb_Chr04g0263201
- Lalb_Chr22g0351791
- Lalb_Chr24g0396401
- Lalb_Chr25g0280721

Cell wall organisation > cutin and suberin > cuticular lipid formation > monoacylglyceryl ester monomer biosynthesis (5):
- Lalb_Chr01g0022931
- Lalb_Chr07g0193471
- Lalb_Chr10g0104681
- Lalb_Chr17g0339541
- Lalb_Chr19g0124761

Cell wall organisation > cutin and suberin > cuticular lipid formation > acyl-reduction pathway (9):
- Lalb_Chr01g0004791
- Lalb_Chr01g0004801
- Lalb_Chr12g0208751
- Lalb_Chr19g0128261
- Lalb_Chr19g0128291
- Lalb_Chr19g0136631
- Lalb_Chr19g0136641
- Lalb_Chr24g0395271
- Lalb_Chr24g0395291

Cell wall organisation > cutin and suberin > cuticular lipid formation > alkane-forming pathway (19):
Lalb_Chr03g0041741, Lalb_Chr04g0255541, Lalb_Chr07g0180051, Lalb_Chr08g0239931, Lalb_Chr08g0239941, Lalb_Chr10g0100751, Lalb_Chr11g0062821, Lalb_Chr11g0067161, Lalb_Chr11g0072431, Lalb_Chr12g0198941, Lalb_Chr12g0209661, Lalb_Chr12g0210291, Lalb_Chr13g0290881, Lalb_Chr13g0291171, Lalb_Chr14g0364971, Lalb_Chr17g0342851, Lalb_Chr19g0126331, Lalb_Chr19g0132521, Lalb_Chr22g0358461

Identifier: 21.9.1
Parent bin: Cell wall organisation > cutin and suberin
Child terms with annotated genes: Cell wall organisation > cutin and suberin > cuticular lipid formation > fatty acyl omega-hydroxylase (CYP86A) (5); Cell wall organisation > cutin and suberin > cuticular lipid formation > fatty acyl in-chain hydroxylase (2); Cell wall organisation > cutin and suberin > cuticular lipid formation > very-long-chain fatty acyl omega-hydroxylase (CYP86B) (2); Cell wall organisation > cutin and suberin > cuticular lipid formation > omega-hydroxy fatty acyl dehydrogenase (4); Cell wall organisation > cutin and suberin > cuticular lipid formation > monoacylglyceryl ester monomer biosynthesis (5); Cell wall organisation > cutin and suberin > cuticular lipid formation > acyl-reduction pathway (9); Cell wall organisation > cutin and suberin > cuticular lipid formation > alkane-forming pathway (19)
